Cofactor and Prosthetic Group Biosynthesis in Eubacterium ruminantium ATCC 17233
Subsystem of EMBL GEMs Eubacterium ruminantium ATCC 17233, a genome-scale metabolic model of Eubacterium ruminantium ATCC 17233. It holds 77 reactions and 61 genes.
The model file names no subsystems; reactions are grouped by the subsystem or pathway that their identifiers have in BiGG, VMH, KEGG or MetaCyc, so a group may be only a fragment of its pathway.

1. 4-aminobenzoate synthase, EC 4.1.3.38
   4-amino-4-deoxychorismate -> 4-Aminobenzoate + H+ + Pyruvate  (cytosol)
   Genes: WP_078786010.1

2. Dihydropteroate synthase, EC 2.5.1.15
   4-Aminobenzoate + 6-hydroxymethyl-dihydropterin pyrophosphate -> Dihydropteroate + Diphosphate  (cytosol)
   Genes: WP_078785756.1

3. Dihydrofolate synthase, EC 6.3.2.17
   ATP + Dihydropteroate + L-Glutamate -> ADP + 7,8-Dihydrofolate + H+ + Phosphate  (cytosol)
   Genes: WP_078785758.1 or WP_078785911.1

4. Dihydrofolate reductase, EC 1.5.1.3
   7,8-Dihydrofolate + H+ + NADPH <-> NADP+ + 5,6,7,8-Tetrahydrofolate  (cytosol)
   Genes: WP_078785741.1

5. 1-deoxy-D-xylulose 5-phosphate synthase, EC 2.2.1.7
   Glyceraldehyde 3-phosphate + H+ + Pyruvate -> CO2 + 1-deoxy-D-xylulose 5-phosphate  (cytosol)
   Genes: WP_078787081.1

6. 1-deoxy-D-xylulose reductoisomerase, EC 1.1.1.267
   1-deoxy-D-xylulose 5-phosphate + H+ + NADPH -> 2-C-methyl-D-erythritol 4-phosphate + NADP+  (cytosol)
   Genes: WP_078787109.1

7. 2-C-methyl-D-erythritol 4-phosphate cytidylyltransferase, EC 2.7.7.60
   2-C-methyl-D-erythritol 4-phosphate + CTP + H+ -> 4-(cytidine 5'-diphospho)-2-C-methyl-D-erythritol + Diphosphate  (cytosol)
   Genes: WP_078786282.1 or WP_078788211.1

8. 4-(cytidine 5'-diphospho)-2-C-methyl-D-erythritol kinase, EC 2.7.1.148
   4-(cytidine 5'-diphospho)-2-C-methyl-D-erythritol + ATP -> 2-phospho-4-(cytidine 5'-diphospho)-2-C-methyl-D-erythritol + ADP + H+  (cytosol)
   Genes: WP_078787326.1

9. 2-C-methyl-D-erythritol 2,4-cyclodiphosphate synthase, EC 4.6.1.12
   2-phospho-4-(cytidine 5'-diphospho)-2-C-methyl-D-erythritol -> 2-C-methyl-D-erythritol 2,4-cyclodiphosphate + CMP  (cytosol)
   Genes: WP_078785906.1

10. 2C-methyl-D-erythritol 2,4 cyclodiphosphate dehydratase
   2-C-methyl-D-erythritol 2,4-cyclodiphosphate + NADH -> 1-hydroxy-2-methyl-2-(E)-butenyl 4-diphosphate + H2O + NAD+  (cytosol)
   Genes: WP_078787107.1

11. 1-hydroxy-2-methyl-2-(E)-butenyl 4-diphosphate reductase (dmpp), EC 1.17.1.2
   H+ + 1-hydroxy-2-methyl-2-(E)-butenyl 4-diphosphate + NADH -> Dimethylallyl diphosphate + H2O + NAD+  (cytosol)
   Genes: WP_078786968.1

12. Dimethylallyltranstransferase, EC 2.5.1.1
   Dimethylallyl diphosphate + Isopentenyl diphosphate -> Geranyl diphosphate + Diphosphate  (cytosol)
   Genes: WP_078787082.1

13. Geranyltranstransferase, EC 2.5.1.10
   Geranyl diphosphate + Isopentenyl diphosphate -> Farnesyl diphosphate + Diphosphate  (cytosol)
   Genes: WP_078787082.1

14. Octaprenyl pyrophosphate synthase, EC 2.5.1.90
   Farnesyl diphosphate + 5 Isopentenyl diphosphate -> All-trans-Octaprenyl diphosphate + 5 Diphosphate  (cytosol)

15. 1,4-dihydroxy-2-naphthoate octaprenyltransferase
   1,4-Dihydroxy-2-naphthoate + All-trans-Octaprenyl diphosphate -> 2-Demethylmenaquinone 8 + CO2 + H+ + Diphosphate  (cytosol)

16. S-adenosylmethione:2-demethylmenaquinone methyltransferase
   2-Demethylmenaquinone 8 + S-Adenosyl-L-methionine -> S-Adenosyl-L-homocysteine + H+ + Menaquinone 8  (cytosol)
   Genes: WP_078788173.1

17. 1,4-dihydroxy-2-naphthoate octaprenyltransferase, EC 2.5.1.74
   1,4-Dihydroxy-2-naphthoate + H+ + All-trans-Octaprenyl diphosphate -> 2-Demethylmenaquinol 8 + CO2 + Diphosphate  (cytosol)

18. S-adenosylmethione:2-demthylmenaquinole methyltransferase (menaquinone 8), EC 2.1.1.163
   2-Demethylmenaquinol 8 + S-Adenosyl-L-methionine -> S-Adenosyl-L-homocysteine + H+ + Menaquinol 8  (cytosol)
   Genes: WP_078788163.1 or WP_078788173.1

19. Undecaprenyl diphosphate synthase, EC 2.5.1, 2.5.1.31, 2.5.1.
   Farnesyl diphosphate + 8 Isopentenyl diphosphate -> 8 Diphosphate + Undecaprenyl diphosphate  (cytosol)
   Genes: WP_078787111.1

20. Isopentenyl-diphosphate D-isomerase, EC 5.3.3.2
   Isopentenyl diphosphate <-> Dimethylallyl diphosphate  (cytosol)
   Genes: WP_078786472.1

21. 1-hydroxy-2-methyl-2-(E)-butenyl 4-diphosphate reductase (ipdp), EC 1.17.1.2
   H+ + 1-hydroxy-2-methyl-2-(E)-butenyl 4-diphosphate + NADH -> H2O + Isopentenyl diphosphate + NAD+  (cytosol)
   Genes: WP_078786968.1

22. Thiazole phosphate synthesis
   ATP + L-Cysteine + 1-deoxy-D-xylulose 5-phosphate + L-Tyrosine -> 4-Methyl-5-(2-phosphoethyl)-thiazole + L-Alanine + AMP + CO2 + H+ + H2O + Diphosphate + 4-Hydroxy-benzyl alcohol  (cytosol)
   Genes: WP_078786684.1 or (WP_078786712.1 and WP_078786739.1)

23. Thiamine-phosphate diphosphorylase, EC 2.5.1.3
   2-Methyl-4-amino-5-hydroxymethylpyrimidine diphosphate + 4-Methyl-5-(2-phosphoethyl)-thiazole + H+ -> Diphosphate + Thiamin monophosphate  (cytosol)
   Genes: WP_078786616.1 or WP_078786618.1 or WP_078786713.1

24. Thiamine-phosphate kinase, EC 2.7.4.16
   ATP + Thiamin monophosphate -> ADP + Thiamine diphosphate  (cytosol)

25. Alanine transaminase
   L-Alanine + Pyridoxal 5'-phosphate -> Pyridoxamine 5'-phosphate + Pyruvate  (cytosol)
   Genes: WP_078787378.1

26. Pyridoxamine 5'-phosphate oxidase, EC 1.4.3.5
   H2O + O2 + Pyridoxamine 5'-phosphate -> Hydrogen peroxide + Ammonium + Pyridoxal 5'-phosphate  (cytosol)
   Genes: WP_078785792.1

27. D-alanine transaminase
   D-Alanine + Pyridoxal 5'-phosphate -> Pyridoxamine 5'-phosphate + Pyruvate  (cytosol)
   Genes: WP_078787378.1

28. 4-amino-2-methyl-5-phosphomethylpyrimidine synthetase
   5-amino-1-(5-phospho-D-ribosyl)imidazole + H2O + NAD+ -> 4-Amino-2-methyl-5-phosphomethylpyrimidine + 2 Formate + 3 H+ + NADH  (cytosol)
   Genes: WP_078786639.1

29. Phosphomethylpyrimidine kinase, EC 2.7.4.7
   4-Amino-2-methyl-5-phosphomethylpyrimidine + ATP -> 2-Methyl-4-amino-5-hydroxymethylpyrimidine diphosphate + ADP  (cytosol)
   Genes: WP_078786618.1

30. Aspartate 1-decarboxylase, EC 4.1.1.15
   L-Aspartate + H+ -> Beta-Alanine + CO2  (cytosol)
   Genes: WP_078787718.1

31. Pantothenate synthase, EC 6.3.2.1
   Beta-Alanine + ATP + (R)-Pantoate -> AMP + H+ + (R)-Pantothenate + Diphosphate  (cytosol)
   Genes: WP_078787717.1

32. Pantothenate kinase, EC 2.7.1.33
   ATP + (R)-Pantothenate -> D-4'-Phosphopantothenate + ADP + H+  (cytosol)
   Genes: WP_078787930.1

33. Phosphopantothenate-cysteine ligase, EC 6.3.2.5
   D-4'-Phosphopantothenate + CTP + L-Cysteine -> N-((R)-4-Phosphopantothenoyl)-L-cysteine + CMP + H+ + Diphosphate  (cytosol)
   Genes: WP_078787719.1

34. Phosphopantothenoylcysteine decarboxylase, EC 4.1.1.36
   N-((R)-4-Phosphopantothenoyl)-L-cysteine + H+ -> CO2 + Pantetheine 4'-phosphate  (cytosol)
   Genes: WP_078787719.1

35. Pantetheine-phosphate adenylyltransferase, EC 2.7.7.3
   ATP + H+ + Pantetheine 4'-phosphate -> Dephospho-CoA + Diphosphate  (cytosol)
   Genes: WP_078786814.1

36. Dephospho-CoA kinase, EC 2.7.1.24
   ATP + Dephospho-CoA -> ADP + CoA + H+  (cytosol)
   Genes: WP_078787767.1

37. L-aspartate oxidase, EC 1.5.99
   L-Aspartate + Fumarate -> H+ + Iminoaspartate + Succinate  (cytosol)

38. Quinolinate synthase, EC 2.5.1.72
   Dihydroxyacetone phosphate + Iminoaspartate -> 2 H2O + Phosphate + Quinolinate  (cytosol)
   Genes: WP_078786460.1

39. Nicotinate-nucleotide diphosphorylase (carboxylating), EC 2.4.2.19
   2 H+ + 5-Phospho-alpha-D-ribose 1-diphosphate + Quinolinate -> CO2 + Nicotinate D-ribonucleotide + Diphosphate  (cytosol)
   Genes: WP_078786462.1

40. L-aspartate oxidase, EC 1.4.3.16
   L-Aspartate + O2 -> H+ + Hydrogen peroxide + Iminoaspartate  (cytosol)

41. Biotin synthase, EC 2.8.1.6
   Dethiobiotin + 2 Sulfur <-> Biotin + Hydrogen sulfide  (cytosol)

42. Biotin synthase, EC 2.8.1.6
   S-Adenosyl-L-methionine + Dethiobiotin + Sulfur -> Biotin + 5'-Deoxyadenosine + H+ + L-Methionine  (cytosol)
   Genes: WP_078785716.1

43. 5'-deoxyadenosine nuclosidase
   5'-Deoxyadenosine + H2O -> 5'-deoxyribose + Adenine  (cytosol)

44. 3,4-Dihydroxy-2-butanone-4-phosphate synthase, EC 4.1.99.12
   D-Ribulose 5-phosphate -> 3,4-dihydroxy-2-butanone 4-phosphate + Formate + H+  (cytosol)
   Genes: WP_078785773.1

45. Riboflavin synthase, EC 2.5.1.78
   4-(1-D-Ribitylamino)-5-aminouracil + 3,4-dihydroxy-2-butanone 4-phosphate -> 6,7-Dimethyl-8-(1-D-ribityl)lumazine + 2 H2O + Phosphate  (cytosol)
   Genes: WP_078785772.1 or (WP_078785772.1 and WP_078785774.1)

46. Riboflavin synthase, EC 2.5.1.9
   2 6,7-Dimethyl-8-(1-D-ribityl)lumazine -> 4-(1-D-Ribitylamino)-5-aminouracil + Riboflavin  (cytosol)
   Genes: WP_078785772.1 or (WP_078785772.1 and WP_078785774.1)

47. Riboflavin kinase, EC 2.7.1.26
   ATP + Riboflavin -> ADP + FMN + H+  (cytosol)
   Genes: WP_078787032.1

48. FMN adenylyltransferase, EC 2.7.7.2
   ATP + FMN + H+ -> FAD + Diphosphate  (cytosol)
   Genes: WP_078787032.1

49. GDP diphosphokinase, EC 2.7.6.5
   ATP + GDP -> AMP + H+ + Guanosine 3',5'-bis(diphosphate)  (cytosol)
   Genes: WP_078786027.1 or WP_078788166.1

50. Guanosine-3',5'-bis(diphosphate) 3'-diphosphatase, EC 3.1.7.2
   H2O + Guanosine 3',5'-bis(diphosphate) -> GDP + Diphosphate  (cytosol)
   Genes: WP_078785747.1 or WP_078788166.1

51. Glutathione oxidoreductase, EC 1.8.1.7
   Oxidized glutathione + H+ + NADPH <-> 2 Reduced glutathione + NADP+  (cytosol)

52. GTP cyclohydrolase I, EC 3.5.4.16
   GTP + H2O -> 2-Amino-4-hydroxy-6-(erythro-1,2,3-trihydroxypropyl)dihydropteridine triphosphate + Formate + H+  (cytosol)
   Genes: WP_078785912.1 or WP_078788083.1

53. Dihydroneopterin triphosphate pyrophosphatase, EC 3.6.1.67
   2-Amino-4-hydroxy-6-(erythro-1,2,3-trihydroxypropyl)dihydropteridine triphosphate + H2O -> Dihydroneopterin monophosphate + H+ + Diphosphate  (cytosol)
   Genes: WP_078787231.1 or WP_078787771.1

54. Dihydroneopterin monophosphate dephosphorylase, EC 3.6.1.-
   Dihydroneopterin monophosphate + H2O -> Dihydroneopterin + Phosphate  (cytosol)

55. Dihydroneopterin aldolase reversible, EC 4.1.2.25
   Dihydroneopterin <-> 6-hydroxymethyl dihydropterin + Glycolaldehyde  (cytosol)
   Genes: WP_078785826.1

56. 6-hydroxymethyl-dihydropterin pyrophosphokinase, EC 2.7.6.3
   6-hydroxymethyl dihydropterin + ATP -> 6-hydroxymethyl-dihydropterin pyrophosphate + AMP + H+  (cytosol)

57. GTP cyclohydrolase II (25drapp), EC 3.5.4.25
   GTP + 3 H2O -> 2,5-Diamino-6-(ribosylamino)-4-(3H)-pyrimidinone 5'-phosphate + Formate + 2 H+ + Diphosphate  (cytosol)
   Genes: WP_078785773.1

58. Diaminohydroxyphosphoribosylaminopryrimidine deaminase (25drapp), EC 3.5.4.26
   2,5-Diamino-6-(ribosylamino)-4-(3H)-pyrimidinone 5'-phosphate + H+ + H2O -> 5-Amino-6-(5'-phosphoribosylamino)uracil + Ammonium  (cytosol)

59. 5-amino-6-(5-phosphoribosylamino)uracil reductase, EC 1.1.1.193
   5-Amino-6-(5'-phosphoribosylamino)uracil + H+ + NADPH -> 5-Amino-6-(5'-phosphoribitylamino)uracil + NADP+  (cytosol)
   Genes: WP_078785775.1

60. Pyrimidine phosphatase, EC 3.1.3.-
   5-Amino-6-(5'-phosphoribitylamino)uracil + H2O -> 4-(1-D-Ribitylamino)-5-aminouracil + Phosphate  (cytosol)

61. GTP diphosphokinase, EC 2.7.6.5
   ATP + GTP -> AMP + Guanosine 3'-diphosphate 5'-triphosphate + H+  (cytosol)
   Genes: WP_078786027.1 or WP_078788166.1

62. Guanosine 3'-diphosphate 5'-triphosphate 3'-diphosphatase, EC 3.1.7.2
   Guanosine 3'-diphosphate 5'-triphosphate + H2O -> GTP + Diphosphate  (cytosol)
   Genes: WP_078785747.1 or WP_078788166.1

63. Hydroxymethylpyrimidine kinase (ATP), EC 2.7.1.49
   4-Amino-5-hydroxymethyl-2-methylpyrimidine + ATP -> 4-Amino-2-methyl-5-phosphomethylpyrimidine + ADP + H+  (cytosol)
   Genes: WP_078786618.1

64. 3-methyl-2-oxobutanoate hydroxymethyltransferase, EC 2.1.2.11
   3-Methyl-2-oxobutanoate + H2O + 5,10-Methylenetetrahydrofolate -> 2-Dehydropantoate + 5,6,7,8-Tetrahydrofolate  (cytosol)
   Genes: WP_078787716.1

65. 2-dehydropantoate 2-reductase, EC 1.1.1.169
   2-Dehydropantoate + H+ + NADPH -> NADP+ + (R)-Pantoate  (cytosol)
   Genes: WP_078786531.1 or WP_078787196.1

66. NAD diphosphatase, EC 3.6.1.9
   H2O + NAD+ -> AMP + 2 H+ + NMN  (cytosol)
   Genes: WP_078785869.1 or WP_078787027.1

67. NMN nucleosidase, EC 3.2.2.14
   H2O + NMN -> H+ + Nicotinamide + Alpha-D-Ribose 5-phosphate  (cytosol)

68. Nicotinamidase, EC 3.5.1.19
   H2O + Nicotinamide -> Nicotinate + Ammonium  (cytosol)
   Genes: WP_078787979.1 or WP_078788191.1

69. Nicotinic acid mononucleotide pyrophosphorylase, EC 6.3.4.21
   ATP + H2O + Nicotinate + 5-Phospho-alpha-D-ribose 1-diphosphate -> ADP + Nicotinate D-ribonucleotide + Phosphate + Diphosphate  (cytosol)
   Genes: WP_078788001.1

70. NAD kinase, EC 2.7.1.23
   ATP + NAD+ -> ADP + H+ + NADP+  (cytosol)
   Genes: WP_078787079.1

71. NAD synthase (nh3), EC 6.3.1.5
   ATP + Deamino-NAD+ + Ammonium -> AMP + H+ + NAD+ + Diphosphate  (cytosol)
   Genes: WP_078786914.1

72. Naphthoate synthase, EC 4.1.3.36
   O-Succinylbenzoyl-CoA -> CoA + 1,4-Dihydroxy-2-naphthoate  (cytosol)

73. Ribosylnicotinamide kinase, EC 2.7.1.22
   ATP + N Ribosylnicotinamide C11H15N2O5 -> ADP + H+ + NMN  (cytosol)
   Genes: WP_078787669.1

74. 4-Hydroxy-L-threonine kinase, EC 2.7.1
   4-Hydroxy-L-threonine + ATP -> ADP + H+ + O-Phospho-4-hydroxy-L-threonine  (cytosol)

75. 4-Hydroxy-L-threonine synthase, EC 4.2.3.1
   H2O + O-Phospho-4-hydroxy-L-threonine -> 4-Hydroxy-L-threonine + Phosphate  (cytosol)
   Genes: WP_078788080.1

76. Iron-sulfur cluster damage (peroxide, spontaneous)
   2 [4Fe-4S] iron-sulfur cluster + 2 H+ + Hydrogen peroxide -> 2 [3Fe-4S] damaged iron-sulfur cluster + 2 Fe3+ + 2 H2O  (cytosol)
   Genes: none (spontaneous)

77. Iron-sulfur cluster repair
   [3Fe-4S] damaged iron-sulfur cluster + Fe2+ -> [4Fe-4S] iron-sulfur cluster  (cytosol)

Genes: WP_078788080.1, WP_078786010.1, WP_078787378.1, WP_078788163.1, WP_078788173.1, WP_078786639.1, WP_078785775.1, WP_078787718.1, WP_078785716.1, WP_078787326.1, WP_078785773.1, WP_078785741.1, WP_078785758.1, WP_078785911.1, WP_078785826.1, WP_078785756.1, WP_078787082.1, WP_078786968.1, WP_078787231.1, WP_078787771.1, WP_078787767.1, WP_078786531.1, WP_078787196.1, WP_078787109.1, WP_078787081.1, WP_078787032.1, WP_078786027.1, WP_078788166.1, WP_078785747.1, WP_078785912.1, WP_078788083.1, WP_078786618.1, WP_078786472.1, WP_078787107.1, WP_078785906.1, WP_078786282.1, WP_078788211.1, WP_078787716.1, WP_078785869.1, WP_078787027.1, WP_078787079.1, WP_078786914.1, WP_078788001.1, WP_078787979.1, WP_078788191.1, WP_078786462.1, WP_078787717.1, WP_078787930.1, WP_078787719.1, WP_078786814.1, WP_078785792.1, WP_078786460.1, WP_078785772.1, WP_078785774.1, WP_078787669.1, WP_078786684.1, WP_078786712.1, WP_078786739.1, WP_078786616.1, WP_078786713.1, WP_078787111.1